A KEGG organism pathway
Organism: Halorarum salinum (Prokaryotes > Archaea > Methanobacteriota > Halorarum)
Derived from the reference map by orthology, which does not show that the pathway is active here.
Only part of this genome's gene assignments is listed here.

## Reaction sequence 1 (genes listed for only part of it)
(1) UDP => dUDP. Reaction R02018.
(2) dUDP <=> dUTP. ATP + dUDP <=> ADP + dUTP (R02331, EC 2.7.4.6). Catalysed by nucleoside-diphosphate kinase: ndk (HUG12_09860), ndk (HUG12_13705).
(3) dUTP => dUMP. Reaction R02100.
(4) dUMP => dTMP. dUMP + 5,10-Methylenetetrahydrofolate <=> Dihydrofolate + dTMP (R02101, EC 2.1.1.45). Catalysed by thymidylate synthase: thyA (HUG12_12080).
(5) dTMP => dTDP. ATP + dTMP <=> ADP + dTDP (R02094, EC 2.7.4.9). Catalysed by dTMP kinase: HUG12_06850.
(6) dTDP <=> dTTP. ATP + dTDP <=> ADP + dTTP (R02093, EC 2.7.4.6). Catalysed by nucleoside-diphosphate kinase: ndk.

## Reaction sequence 2 (genes listed for only part of it)
(1) UMP <=> UDP. ATP + UMP <=> ADP + UDP (R00158, EC 2.7.4.22). Catalysed by uridylate kinase: HUG12_05325.
(2) UDP <=> UTP. ATP + UDP <=> ADP + UTP (R00156, EC 2.7.4.6). Catalysed by nucleoside-diphosphate kinase: ndk.
(3) UTP => CTP. Reaction R00571 or R00573.
(4) CTP <=> CDP. ATP + CDP <=> ADP + CTP (R00570, EC 2.7.4.6). Catalysed by nucleoside-diphosphate kinase: ndk.

## Further reactions
L-Glutamine => Carbamoyl phosphate. 2 ATP + L-Glutamine + HCO3- + H2O <=> 2 ADP + Orthophosphate + L-Glutamate + Carbamoyl phosphate (R00575, EC 6.3.5.5). Catalysed by carbamoyl-phosphate synthase large subunit: carB (HUG12_16065); carbamoyl-phosphate synthase small subunit: carA (HUG12_06315).
Carbamoyl phosphate => N-Carbamoyl-L-aspartate. Carbamoyl phosphate + L-Aspartate <=> Orthophosphate + N-Carbamoyl-L-aspartate (R01397, EC 2.1.3.2). Catalysed by aspartate carbamoyltransferase catalytic subunit: pyrB (HUG12_08205); aspartate carbamoyltransferase regulatory subunit: HUG12_08210.
N-Carbamoyl-L-aspartate <=> (S)-Dihydroorotate. (S)-Dihydroorotate + H2O <=> N-Carbamoyl-L-aspartate (R01993, EC 3.5.2.3). Catalysed by dihydroorotase: HUG12_03060.
Orotidine 5'-phosphate => UMP. Orotidine 5'-phosphate <=> UMP + CO2 (R00965, EC 4.1.1.23). Catalysed by orotidine-5'-phosphate decarboxylase: pyrF (HUG12_17180).
Uracil => UMP. UMP + Diphosphate <=> Uracil + 5-Phospho-alpha-D-ribose 1-diphosphate (R00966, EC 2.4.2.9). Catalysed by uracil phosphoribosyltransferase: upp (HUG12_03185).
UMP => Uridine. UMP + H2O <=> Uridine + Orthophosphate (R00963, EC 3.1.3.5). Catalysed by 5'/3'-nucleotidase: surE (HUG12_04155), HUG12_10195; 5'-nucleotidase / UDP-sugar diphosphatase: HUG12_06360, HUG12_18055.
Uridine => UMP. ATP + Uridine <=> ADP + UMP (R00964, EC 2.7.1.48). Catalysed by uridine kinase: udk (HUG12_12645).
Uridine => UMP. UTP + Uridine <=> UDP + UMP (R00967). Catalysed by uridine kinase: udk.
Uridine => UMP. GTP + Uridine <=> GDP + UMP (R00968, EC 2.7.1.48). Catalysed by uridine kinase: udk.
Uridine => UMP. ITP + Uridine <=> IDP + UMP (R00970). Catalysed by uridine kinase: udk.
Uridine <=> Uracil. Uridine + Orthophosphate <=> Uracil + alpha-D-Ribose 1-phosphate (R01876, EC 2.4.2.3). Catalysed by uridine phosphorylase: HUG12_11640.
Uridine => UMP. dGTP + Uridine <=> dGDP + UMP (R01880). Catalysed by uridine kinase: udk.
Uridine => UMP. dTTP + Uridine <=> dTDP + UMP (R02097). Catalysed by uridine kinase: udk.
Uridine => UMP. dCTP + Uridine <=> dCDP + UMP (R02327). Catalysed by uridine kinase: udk.
Uridine => UMP. dUTP + Uridine <=> dUDP + UMP (R02332). Catalysed by uridine kinase: udk.
dUMP => dUDP. ATP + dUMP <=> ADP + dUDP (R02098, EC 2.7.4.9). Catalysed by dTMP kinase: HUG12_06850.
dUMP => Deoxyuridine. dUMP + H2O <=> Deoxyuridine + Orthophosphate (R02102, EC 3.1.3.5). Catalysed by 5'/3'-nucleotidase: surE, HUG12_10195; 5'-nucleotidase / UDP-sugar diphosphatase: HUG12_06360, HUG12_18055.
Deoxyuridine <=> Uracil. Deoxyuridine + Orthophosphate <=> Uracil + 2-Deoxy-D-ribose 1-phosphate (R02484, EC 2.4.2.3). Catalysed by uridine phosphorylase: HUG12_11640.
dTMP => Thymidine. dTMP + H2O <=> Thymidine + Orthophosphate (R01569, EC 3.1.3.5). Catalysed by 5'/3'-nucleotidase: surE, HUG12_10195; 5'-nucleotidase / UDP-sugar diphosphatase: HUG12_06360, HUG12_18055.
Cytidine => CMP. ATP + Cytidine <=> ADP + CMP (R00513, EC 2.7.1.48). Catalysed by uridine kinase: udk.
CMP => Cytidine. CMP + H2O <=> Cytidine + Orthophosphate (R00511, EC 3.1.3.5). Catalysed by 5'/3'-nucleotidase: surE, HUG12_10195; 5'-nucleotidase / UDP-sugar diphosphatase: HUG12_06360, HUG12_18055.
Cytidine => CMP. UTP + Cytidine <=> UDP + CMP (R00516). Catalysed by uridine kinase: udk.
dCDP <=> dCTP. ATP + dCDP <=> ADP + dCTP (R02326, EC 2.7.4.6). Catalysed by nucleoside-diphosphate kinase: ndk.
dCMP => Deoxycytidine. dCMP + H2O <=> Deoxycytidine + Orthophosphate (R01664, EC 3.1.3.5). Catalysed by 5'/3'-nucleotidase: surE, HUG12_10195; 5'-nucleotidase / UDP-sugar diphosphatase: HUG12_06360, HUG12_18055.
2'-Deoxy-5-hydroxymethylcytidine-5'-diphosphate => 2'-Deoxy-5-hydroxymethylcytidine-5'-triphosphate. 2'-Deoxy-5-hydroxymethylcytidine-5'-diphosphate + ATP <=> 2'-Deoxy-5-hydroxymethylcytidine-5'-triphosphate + ADP (R00139, EC 2.7.4.6). Catalysed by nucleoside-diphosphate kinase: ndk.
Deoxycytidine => Deoxyuridine. Deoxycytidine + H2O <=> Deoxyuridine + Ammonia (R02485, EC 3.5.4.5). Catalysed by cytidine deaminase: cdd (HUG12_11650).
Cytidine => CMP. GTP + Cytidine <=> GDP + CMP (R00517, EC 2.7.1.48). Catalysed by uridine kinase: udk.
Cytidine => CMP. dATP + Cytidine <=> dADP + CMP (R01548). Catalysed by uridine kinase: udk.
Cytidine => Uridine. Cytidine + H2O <=> Uridine + Ammonia (R01878, EC 3.5.4.5). Catalysed by cytidine deaminase: cdd.
Cytidine => CMP. dGTP + Cytidine <=> dGDP + CMP (R02091). Catalysed by uridine kinase: udk.
Cytidine => CMP. dCTP + Cytidine <=> dCDP + CMP (R02371). Catalysed by uridine kinase: udk.
Cytidine => CMP. dUTP + Cytidine <=> dUDP + CMP (R02372). Catalysed by uridine kinase: udk.
3'-UMP => Uridine. 3'-UMP + H2O <=> Uridine + Orthophosphate (R01877, EC 3.1.3.6). Catalysed by 5'/3'-nucleotidase: surE, HUG12_10195.
3'-CMP => Cytidine. 3'-CMP + H2O <=> Cytidine + Orthophosphate (R02370, EC 3.1.3.6). Catalysed by 5'/3'-nucleotidase: surE, HUG12_10195.

The pathway described above: Pyrimidine metabolism - Halorarum salinum
KEGG pathway halu00240
Class: Metabolism > Nucleotide metabolism

## Modules complete in this genome
Pyrimidine deoxyribonucleotide biosynthesis, UDP => dTTP (M00938)
Pentose bisphosphate pathway (nucleoside degradation), archaea, nucleoside/NMP => 3-PGA/glycerone phosphate (M00968)
